# Flagellar assembly - Borrelia nietonii
KEGG pathway bny02040
Organism: Borrelia nietonii (Prokaryotes > Bacteria > Spirochaetota > Borrelia)
Derived from the reference map by orthology, which does not show that the pathway is active here.
Class: Cellular Processes > Cell motility

Genes:
* fliE (bhYOR_000290): flagellar hook-basal body complex protein FliE [K02408]
* fliF (bhYOR_000289): flagellar M-ring protein FliF [K02409]
* bhYOR_000216: flagellar motor switch protein FliG [K02410]
* fliG (bhYOR_000288): flagellar motor switch protein FliG [K02410]
* fliH (bhYOR_000287): flagellar assembly protein FliH [K02411]
* bhYOR_000286: FliI/YscN family ATPase [K02412; EC 7.4.2.8]
* bhYOR_000277: flagellar basal body-associated FliL family protein [K02415]
* fliM (bhYOR_000276): flagellar motor switch protein FliM [K02416]
* fliN (bhYOR_000275): flagellar motor switch protein FliN [K02417]
* bhYOR_000274: flagella biosynthesis regulatory protein FliZ [K02418]
* fliP (bhYOR_000273): flagellar type III secretion system pore protein FliP [K02419]
* fliQ (bhYOR_000272): flagellar biosynthesis protein FliQ [K02420]
* fliR (bhYOR_000271): flagellar biosynthetic protein FliR [K02421]
* flhA (bhYOR_000269): flagellar biosynthesis protein FlhA [K02400]
* flhB (bhYOR_000270): flagellar biosynthesis protein FlhB [K02401]
* flgB (bhYOR_000292): flagellar basal body rod protein FlgB [K02387]
* flgC (bhYOR_000291): flagellar basal body rod protein FlgC [K02388]
* flgD (bhYOR_000282): flagellar hook assembly protein FlgD [K02389]
* flgE (bhYOR_000281): flagellar hook protein FlgE [K02390]
* flgF (bhYOR_000786): flagellar basal-body rod protein FlgF [K02391]
* flgG (bhYOR_000785): flagellar basal-body rod protein FlgG [K02392]
* bhYOR_000783: flagellar basal body P-ring protein FlgI [K02394]
* bhYOR_000782: rod-binding protein [K02395]
* flgK (bhYOR_000174): flagellar hook-associated protein FlgK [K02396]
* bhYOR_000175: flagellar hook-associated protein 3 [K02397]
* bhYOR_000144: flagellin [K02406]
* fliD (bhYOR_000145): flagellar filament capping protein FliD [K02407]
* fliS (bhYOR_000551): flagellar export chaperone FliS [K02422]
* bhYOR_000279: motility protein A [K02556]
* motB (bhYOR_000278): flagellar motor protein MotB [K02557]
* rpoD (bhYOR_000718): RNA polymerase sigma factor RpoD [K03086]
